Organism: Marinobacter nanhaiticus D15-8W. Proteins placed by automatic annotation (unreviewed entries).

Sub-pathway: L-methionine from S-methyl-5-thio-alpha-D-ribose 1-phosphate
Step 1 of 6: S-methyl-5-thioribose-1-phosphate isomerase (EC 5.3.1.23). Genes: mtnA (J057_19100, N6W080)
  5-(methylsulfanyl)-alpha-D-ribose 1-phosphate = 5-(methylsulfanyl)-D-ribulose 1-phosphate [RHEA:19989]
  5-deoxy-alpha-D-ribose 1-phosphate = 5-deoxy-D-ribulose 1-phosphate [RHEA:61296]
Step 2 of 6: methylthioribulose 1-phosphate dehydratase (EC 4.2.1.109). Genes: mtnB (J057_23930, N6X0B9)
  5-(methylsulfanyl)-D-ribulose 1-phosphate = 5-methylsulfanyl-2,3-dioxopentyl phosphate + H2O [RHEA:15549]
Step 3 of 6: acireductone synthase (EC 3.1.3.77). Genes: mtnC (J057_23920, N6WSG7)
  5-methylsulfanyl-2,3-dioxopentyl phosphate + H2O = 1,2-dihydroxy-5-(methylsulfanyl)pent-1-en-3-one + phosphate [RHEA:21700]
Step 5 of 6: acireductone dioxygenase (Fe(2+)-requiring) (EC 1.13.11.54); acireductone dioxygenase (Ni(2+)-requiring) (EC 1.13.11.53). Genes: mtnD (J057_23925, N6WTX6)
  1,2-dihydroxy-5-(methylsulfanyl)pent-1-en-3-one + O2 = 4-methylsulfanyl-2-oxobutanoate + formate + 2 H(+) [RHEA:24504]
  1,2-dihydroxy-5-(methylsulfanyl)pent-1-en-3-one + O2 = 3-(methylsulfanyl)propanoate + CO + formate + 2 H(+) [RHEA:14161]

Pathway: L-methionine biosynthesis via salvage pathway (amino-acid biosynthesis) in Marinobacter nanhaiticus D15-8W.
